Purine salvage in Planctomyces SH-PL14

Genome GCF_001610835.1 (Planctomycetota); 3 of 5 orthologous groups present.

- XapA, Purine nucleoside phosphorylase (COG0005; EC 2.4.2.1): VT03_RS17090 (WP_075094102.1, 278 aa), VT03_RS17855 (WP_075094234.1, 269 aa)
- Apt, Adenine/guanine phosphoribosyltransferases (COG0503; EC 2.4.2.7): VT03_RS29510 (WP_075096321.1, 175 aa)
- HptA, Hypoxanthine-guanine phosphoribosyltransferase (COG0634; EC 2.4.2.8): VT03_RS04475 (WP_231870596.1, 242 aa)
Not found in this genome: DeoD (COG0813), Hpt1 (COG2236)
